A KEGG organism pathway
Organism: Sulfuracidifex tepidarius (Prokaryotes > Archaea > Thermoproteota > Sulfuracidifex)
Genes are placed on KEGG's reference pathway by orthology. The organism may not use every step.

Interactions and regulation (reference wiring, genes placed by orthology):
- Molybdate/Tungstate is linked to the complex of IC006_1227 [wtpC] + IC006_0873 [wtpB] + IC006_0874 [wtpA] (relation type not given).
- Maltose/Maltodextrin is linked to IC006_1611 [msmX] (relation type not given).
- Galactose oligosaccharide/Cyclomaltodextrin/Maltodextrin is linked to IC006_1611 [msmX] (relation type not given).
- Melibiose/Raffinose/Isomaltotriose is linked to IC006_1611 [msmX] (relation type not given).
- Mannitol/D-Sorbitol is linked to IC006_1611 [msmX] (relation type not given).
- Sucrose/Maltose/alpha,alpha-Trehalose is linked to IC006_1611 [msmX] (relation type not given).
- alpha,alpha-Trehalose is linked to the complex of IC006_0314 [treV] + IC006_0313 [treU] + IC006_0312 [treT] + IC006_0311 [treS] (relation type not given).
- Cellobiose is linked to IC006_1611 [msmX] (relation type not given).
- alpha-1,5-L-Arabinobiose/alpha-1,5-L-Arabinotriose/alpha-1,5-L-Arabinotetraose is linked to IC006_1611 [msmX] (relation type not given).
- Chitobiose is linked to IC006_1611 [msmX] (relation type not given).
- D-Glucose/D-Mannose is linked to IC006_1611 [msmX] (relation type not given).
- Biotin is linked to IC006_0625 [ecfT]/IC006_2259 [ecfT] (relation type not given).

Genes:
- IC006_0874: Molybdate/tungstate-binding protein WtpA [K15495]
- IC006_0873: Molybdate/tungstate transport system permease protein WtpB [K15496]
- IC006_1227: Molybdate/tungstate import ATP-binding protein WtpC [K15497; EC 7.3.2.5, 7.3.2.6]
- IC006_1611: Trehalose/maltose import ATP-binding protein MalK [K10112; EC 7.5.2.-]
- IC006_0311: Trehalose/maltose-binding protein MalE [K17311]
- IC006_0312: Trehalose/maltose transport system permease protein MalF [K17312]
- IC006_0313: Trehalose/maltose transport system permease protein MalG [K17313]
- IC006_0314: Trehalose/maltose import ATP-binding protein MalK [K17314]
- IC006_0625: Energy-coupling factor transporter transmembrane protein EcfT [K16785]
- IC006_2259: Energy-coupling factor transporter transmembrane protein EcfT [K16785]

This pathway is ABC transporters - Sulfuracidifex tepidarius.
KEGG pathway step02010
Class: Environmental Information Processing > Membrane transport

The ATP-binding cassette (ABC) transporters form one of the largest known protein families, and are widespread in bacteria, archaea, and eukaryotes. They couple ATP hydrolysis to active transport of a wide variety of substrates such as ions, sugars, lipids, sterols, peptides, proteins, and drugs. The structure of a prokaryotic ABC transporter usually consists of three components; typically two integral membrane proteins each having six transmembrane segments, two peripheral proteins that bind and hydrolyze ATP, and a periplasmic (or lipoprotein) substrate-binding protein. Many of the genes for the three components form operons as in fact observed in many bacterial and archaeal genomes. On the other hand, in a typical eukaryotic ABC transporter, the membrane spanning protein and the ATP-binding protein are fused, forming a multi-domain protein with the membrane-spanning domain (MSD) and the nucleotide-binding domain (NBD).
